One subsystem of EMBL GEMs Actinotalea ferrariae CF5 4, a genome-scale metabolic model of Actinotalea ferrariae CF5 4: 7 reactions and 5 genes.
The model file names no subsystems; reactions are grouped by the subsystem or pathway that their identifiers have in BiGG, VMH, KEGG or MetaCyc, so a group may be only a fragment of its pathway.

1. Agmatine deaminase, EC 3.5.3.12
   Agmatine + H2O => H+ + Ammonium + N-Carbamoylputrescine  (cytosol)
   Genes: WP_052022668.1

2. N-carbamoylputrescine amidohydrolase
   2 H+ + 2 H2O + N-Carbamoylputrescine => Bicarbonate + Ammonium + Putrescine  (cytosol)
   Genes: WP_034224822.1

3. GLYCL 2, EC 2.1.2.10
   CO2 + 5,10-Methylenetetrahydrofolate + NADH + Ammonium => Glycine + NAD+ + 5,6,7,8-Tetrahydrofolate  (cytosol)
   Genes: WP_052022642.1

4. Carboxylic acid dissociation
   CO2 + H2O <=> Carbonic acid  (cytosol)
   Genes: WP_081802479.1

5. Nitric oxide dioxygenase, EC 1.14.12.17
   NADH + 2 Nitric oxide + 2 O2 => H+ + NAD+ + 2 Nitrate  (cytosol)
   Genes: WP_034221575.1

6. Nitric oxide dioxygenase, EC 1.14.12.17
   NADPH + 2 Nitric oxide + 2 O2 => H+ + NADP+ + 2 Nitrate  (cytosol)
   Genes: WP_034221575.1

7. Nitrite Reductase (Ubiquinole-8, periplasm)
   3 Ubiquinol-8 [cytosol] + 2 H+ [periplasm] + Nitrite [periplasm] => 3 Ubiquinone-8 [cytosol] + 2 H2O [periplasm] + Ammonium [periplasm]

Subsystem: Nitrogen metabolism